O-Antigen repeat unit biosynthesis - Sphingorhabdus lacus
KEGG pathway slaa00542
Organism: Sphingorhabdus lacus (Prokaryotes > Bacteria > Alphaproteobacteria > Sphingorhabdus)
The steps and any description are KEGG's general ones. This genome's genes are matched to them by orthology.
Only part of this genome's gene assignments is listed here.
Class: Metabolism > Glycan biosynthesis and metabolism

Genes:
EUU25_12255: undecaprenyl/decaprenyl-phosphate alpha-N-acetylglucosaminyl 1-phosphate transferase [K02851; EC 2.7.8.33, 2.7.8.35]
